L-methionine biosynthesis via de novo pathway in Jeotgalicoccus meleagridis

Class: Amino-acid biosynthesis. Proteins placed by automatic annotation (unreviewed entries).

Sub-pathway: L-homoserine from L-aspartate
Step 1 of 3: aspartate kinase (EC 2.7.2.4). Genes: yclM (JEODO184_01382, A0A6V7RLT4)
  L-aspartate + ATP = 4-phospho-L-aspartate + ADP [RHEA:23776]
Step 2 of 3: aspartate-semialdehyde dehydrogenase (EC 1.2.1.11). Genes: asd (JEODO184_01167, A0A6V7RHM2)
  L-aspartate 4-semialdehyde + phosphate + NADP(+) = 4-phospho-L-aspartate + NADPH + H(+) [RHEA:24284]
Step 3 of 3: homoserine dehydrogenase (EC 1.1.1.3). Genes: hom (JEODO184_01381, A0A6V7RK30)
  L-homoserine + NADP(+) = L-aspartate 4-semialdehyde + NADPH + H(+) [RHEA:15761]

Sub-pathway: O-acetyl-L-homoserine from L-homoserine
Step 1 of 1: homoserine O-acetyltransferase (EC 2.3.1.31). Genes: metA (JEODO184_00115, A0A6V7R247)
  L-homoserine + acetyl-CoA = O-acetyl-L-homoserine + CoA [RHEA:13701]
